Organism: Streptomyces resistomycificus. Proteins placed by automatic annotation (unreviewed entries).

Sub-pathway: spermidine from putrescine
Step 1 of 1: spermidine synthase (EC 2.5.1.16). Genes: speE (ADK37_39905, A0A0L8KQP3)
  S-adenosyl 3-(methylsulfanyl)propylamine + putrescine = S-methyl-5'-thioadenosine + spermidine + H(+) [RHEA:12721]

Pathway: spermidine biosynthesis (amine and polyamine biosynthesis) in Streptomyces resistomycificus.
